MapMan bin: Chromatin organisation > post-translational histone modification > PRC1 bifunctional histone ubiquitination and methylation reader complex > core components > modification reader component LHP1
Species: Tarenaya hassleriana
Database: MapMan bin assignment (PLAZA 5.0)
Identifier: 12.3.6.1.4
Parent bin: Chromatin organisation > post-translational histone modification > PRC1 bifunctional histone ubiquitination and methylation reader complex > core components

Genes assigned to this bin (3):
- THA.LOC104827246
- THA.LOC104802889
- THA.LOC104820814
